Organism: Oceanimonas doudoroffii. Proteins placed by automatic annotation (unreviewed entries).

Sub-pathway: glycolate from 2-phosphoglycolate
Step 1 of 1: phosphoglycolate phosphatase (EC 3.1.3.18). Genes: B6S08_08350 (A0A233RJC1)
  2-phosphoglycolate + H2O = glycolate + phosphate [RHEA:14369]

Pathway: glycolate biosynthesis (organic acid metabolism) in Oceanimonas doudoroffii.
